Ubiquinone and other terpenoid-quinone biosynthesis in Bifidobacterium longum ERR2221141
Subsystem of AGORA2 Bifidobacterium longum ERR2221141, a genome-scale metabolic model of Bifidobacterium longum ERR2221141, version 2.01. It holds 18 reactions.

1. Chorismate pyruvate lyase, EC 4.1.3.40
   chorismate → 4-hydroxybenzoate + Pyruvate  (cytosol)

2. Hydroxybenzoate octaprenyltransferase, EC 2.5.1.39
   4-hydroxybenzoate + all-trans-Octaprenyl diphosphate → 3-Octaprenyl-4-hydroxybenzoate + Diphosphate  (cytosol)

3. Octaprenyl-hydroxybenzoate decarboxylase, EC 4.1.1.-
   3-Octaprenyl-4-hydroxybenzoate + H+ → 2-Octaprenylphenol + CO2  (cytosol)

4. 2-Octaprenylphenol hydroxylase (anaerobic)
   2-Octaprenylphenol + 2 ATP + 3 H2O + NAD+ → 2-Octaprenyl-6-hydroxyphenol + 2 ADP + 3 H+ + NADH + 2 phosphate  (cytosol)

5. 2-octaprenyl-6-hydroxyphenol methylase, EC 2.1.1.222, 2.1.1.64
   2-Octaprenyl-6-hydroxyphenol + S-Adenosyl-L-methionine → 2-Octaprenyl-6-methoxyphenol + S-Adenosyl-L-homocysteine + H+  (cytosol)

6. 2-octaprenyl-6-methoxyphenol hydroxylase (anaerobic), EC 1.14.13.-
   2-Octaprenyl-6-methoxyphenol + 2 ATP + 3 H2O + NAD+ → 2-Octaprenyl-6-methoxy-1,4-benzoquinol + 2 ADP + 3 H+ + NADH + 2 phosphate  (cytosol)

7. 2-Octaprenyl-6-methoxy-benzoquinol methylase, EC 2.1.1.201
   2-Octaprenyl-6-methoxy-1,4-benzoquinol + S-Adenosyl-L-methionine → 2-Octaprenyl-3-methyl-6-methoxy- 1,4-benzoquinol + S-Adenosyl-L-homocysteine + H+  (cytosol)

8. 2-Octaprenyl-3-methyl-6-methoxy-1,4-benzoquinol hydroxylase (anaerobic), EC 1.14.13.-
   2-Octaprenyl-3-methyl-6-methoxy- 1,4-benzoquinol + 2 ATP + 3 H2O + NAD+ → 2-Octaprenyl-3-methyl-5-hydroxy-6-methoxy-1,4-benzoquinol + 2 ADP + 3 H+ + NADH + 2 phosphate  (cytosol)

9. 3-Dimethylubiquinonol 3-methyltransferase, EC 2.1.1.64
   2-Octaprenyl-3-methyl-5-hydroxy-6-methoxy-1,4-benzoquinol + S-Adenosyl-L-methionine → S-Adenosyl-L-homocysteine + H+ + Ubiquinol-8  (cytosol)

10. S-adenosylmethione:2-demthylmenaquinone methyltransferase (menaquinone 7), reversed, EC 2.1.1.163
   S-Adenosyl-L-homocysteine + H+ + Menaquinone 7 → 2-Demethylmenaquinone 7 + S-Adenosyl-L-methionine  (cytosol)

11. 1,4-dihydroxy-2-naphthoate polyprenyltransferase, EC 2.5.1.74
   2-Demethylmenaquinone 7 + CO2 + NADH + Diphosphate → 1,4-Dihydroxy-2-naphthoate + all-trans-Heptaprenyl diphosphate + NAD+  (cytosol)

12. 1,4-dihydroxy-2-naphthoate octaprenyltransferase, EC 2.5.1.74
   1,4-Dihydroxy-2-naphthoate + H+ + all-trans-Octaprenyl diphosphate → 2-Demethylmenaquinol 8 + CO2 + Diphosphate  (cytosol)

13. S-adenosylmethione:2-demthylmenaquinole methyltransferase (menaquinone 8), EC 2.1.1.163
   2-Demethylmenaquinol 8 + S-Adenosyl-L-methionine → S-Adenosyl-L-homocysteine + H+ + Menaquinol 8  (cytosol)

14. 2 succinyl 6 hydroxy 2 4 cyclohexadiene 1 carboxylate synthase, EC 4.2.99.20, 2.2.1.9
   2-Oxoglutarate + H+ + Isochorismate ⇌ 2-Succinyl-6-hydroxy-2,4-cyclohexadiene-1-carboxylate + CO2 + Pyruvate  (cytosol)

15. O-succinylbenzoate-CoA synthase, EC 4.2.1.-
   2-Succinyl-6-hydroxy-2,4-cyclohexadiene-1-carboxylate → H2O + o-Succinylbenzoate  (cytosol)

16. o-succinylbenzoate-CoA ligase, EC 6.2.1.26
   ATP + CoA + o-Succinylbenzoate → AMP + Diphosphate + O-Succinylbenzoyl-CoA  (cytosol)

17. naphthoate synthase, EC 4.1.3.36
   O-Succinylbenzoyl-CoA → CoA + 1,4-Dihydroxy-2-naphthoate  (cytosol)

18. isochorismate synthase, EC 5.4.99.6
   chorismate ⇌ Isochorismate  (cytosol)